One subsystem of AGORA2 Roseburia hominis ERR1022292, a genome-scale metabolic model of Roseburia hominis ERR1022292, version 2.01: 18 reactions and 9 genes.

- L-alanyl-L-aspartate + Water ⇌ L-alanine + L-aspartate in the cytosol. Hydrolysis of L-alanyl-L-aspartate (EC 3.4.11.23), encoded by (ERR1022292.contigs.RAST.CDS.1241 or ERR1022292.contigs.RAST.CDS.5614 or ERR1022292.contigs.RAST.CDS.175 or ERR1022292.contigs.RAST.CDS.4543) or (ERR1022292.contigs.RAST.CDS.5495 or ERR1022292.contigs.RAST.CDS.881) or (ERR1022292.contigs.RAST.CDS.5286 or ERR1022292.contigs.RAST.CDS.2481) or ERR1022292.contigs.RAST.CDS.1941. MetaNetX MNXR63966.
- L-alanyl-L-glutamine + Water ⇌ L-alanine + L-glutamine in the cytosol. Hydrolysis of L-alanyl-L-glutamine (EC 3.4.11.23), encoded by (ERR1022292.contigs.RAST.CDS.5614 or ERR1022292.contigs.RAST.CDS.1241 or ERR1022292.contigs.RAST.CDS.4543 or ERR1022292.contigs.RAST.CDS.175) or (ERR1022292.contigs.RAST.CDS.5495 or ERR1022292.contigs.RAST.CDS.881) or (ERR1022292.contigs.RAST.CDS.2481 or ERR1022292.contigs.RAST.CDS.5286) or ERR1022292.contigs.RAST.CDS.1941. MetaNetX MNXR63967.
- L-alanyl-L-glutamate + Water ⇌ L-alanine + L-glutamate in the cytosol. Hydrolysis of L-alanyl-L-glutamate (EC 3.4.11.23), encoded by (ERR1022292.contigs.RAST.CDS.4543 or ERR1022292.contigs.RAST.CDS.175 or ERR1022292.contigs.RAST.CDS.5614 or ERR1022292.contigs.RAST.CDS.1241) or (ERR1022292.contigs.RAST.CDS.5495 or ERR1022292.contigs.RAST.CDS.881) or (ERR1022292.contigs.RAST.CDS.2481 or ERR1022292.contigs.RAST.CDS.5286) or ERR1022292.contigs.RAST.CDS.1941. MetaNetX MNXR46338.
- L-alanylglycine + Water ⇌ L-alanine + Glycine in the cytosol. Hydrolysis of L-alanylglycine (EC 3.4.11.23), encoded by (ERR1022292.contigs.RAST.CDS.175 or ERR1022292.contigs.RAST.CDS.4543 or ERR1022292.contigs.RAST.CDS.1241 or ERR1022292.contigs.RAST.CDS.5614) or (ERR1022292.contigs.RAST.CDS.881 or ERR1022292.contigs.RAST.CDS.5495) or (ERR1022292.contigs.RAST.CDS.2481 or ERR1022292.contigs.RAST.CDS.5286) or ERR1022292.contigs.RAST.CDS.1941. MetaNetX MNXR63968.
- L-alanyl-L-histidine + Water ⇌ L-alanine + L-histidine in the cytosol. Hydrolysis of L-alanyl-L-histidine (EC 3.4.11.23), encoded by (ERR1022292.contigs.RAST.CDS.1241 or ERR1022292.contigs.RAST.CDS.5614 or ERR1022292.contigs.RAST.CDS.175 or ERR1022292.contigs.RAST.CDS.4543) or (ERR1022292.contigs.RAST.CDS.881 or ERR1022292.contigs.RAST.CDS.5495) or (ERR1022292.contigs.RAST.CDS.2481 or ERR1022292.contigs.RAST.CDS.5286) or ERR1022292.contigs.RAST.CDS.1941. MetaNetX MNXR63969.
- L-alanyl-L-leucine + Water ⇌ L-alanine + L-leucine in the cytosol. Hydrolysis of L-alanyl-L-leucine (EC 3.4.11.23), encoded by (ERR1022292.contigs.RAST.CDS.5614 or ERR1022292.contigs.RAST.CDS.1241 or ERR1022292.contigs.RAST.CDS.4543 or ERR1022292.contigs.RAST.CDS.175) or (ERR1022292.contigs.RAST.CDS.881 or ERR1022292.contigs.RAST.CDS.5495) or (ERR1022292.contigs.RAST.CDS.5286 or ERR1022292.contigs.RAST.CDS.2481) or ERR1022292.contigs.RAST.CDS.1941. MetaNetX MNXR14387.
- L-alanyl-L-threonine + Water ⇌ L-alanine + L-threonine in the cytosol. Hydrolysis of L-alanyl-L-threonine (EC 3.4.11.23), encoded by (ERR1022292.contigs.RAST.CDS.4543 or ERR1022292.contigs.RAST.CDS.175 or ERR1022292.contigs.RAST.CDS.1241 or ERR1022292.contigs.RAST.CDS.5614) or (ERR1022292.contigs.RAST.CDS.881 or ERR1022292.contigs.RAST.CDS.5495) or (ERR1022292.contigs.RAST.CDS.2481 or ERR1022292.contigs.RAST.CDS.5286) or ERR1022292.contigs.RAST.CDS.1941. MetaNetX MNXR80879.
- Water + L-methionyl-L-alanine ⇌ L-alanine + L-methionine in the cytosol. Hydrolysis of L-methionyl-L-alanine (EC 3.4.11.23), encoded by (ERR1022292.contigs.RAST.CDS.1241 or ERR1022292.contigs.RAST.CDS.5614 or ERR1022292.contigs.RAST.CDS.175 or ERR1022292.contigs.RAST.CDS.4543) or (ERR1022292.contigs.RAST.CDS.5495 or ERR1022292.contigs.RAST.CDS.881) or (ERR1022292.contigs.RAST.CDS.2481 or ERR1022292.contigs.RAST.CDS.5286) or ERR1022292.contigs.RAST.CDS.1941. MetaNetX MNXR80876.
- Glycyl-L-methionine + Water ⇌ Glycine + L-methionine in the cytosol. Hydrolysis of Glycyl-L-methionine (EC 3.4.11.23), encoded by (ERR1022292.contigs.RAST.CDS.175 or ERR1022292.contigs.RAST.CDS.4543 or ERR1022292.contigs.RAST.CDS.1241 or ERR1022292.contigs.RAST.CDS.5614) or (ERR1022292.contigs.RAST.CDS.5495 or ERR1022292.contigs.RAST.CDS.881) or (ERR1022292.contigs.RAST.CDS.5286 or ERR1022292.contigs.RAST.CDS.2481) or ERR1022292.contigs.RAST.CDS.1941. MetaNetX MNXR63965.
- Glycyl-L-asparagine + Water ⇌ L-asparagine + Glycine in the cytosol. Hydrolysis of Glycyl-L-asparagine (EC 3.4.11.23), encoded by (ERR1022292.contigs.RAST.CDS.4543 or ERR1022292.contigs.RAST.CDS.175 or ERR1022292.contigs.RAST.CDS.1241 or ERR1022292.contigs.RAST.CDS.5614) or (ERR1022292.contigs.RAST.CDS.881 or ERR1022292.contigs.RAST.CDS.5495) or (ERR1022292.contigs.RAST.CDS.2481 or ERR1022292.contigs.RAST.CDS.5286) or ERR1022292.contigs.RAST.CDS.1941. MetaNetX MNXR63971.
- Glycyl-L-aspartate + Water ⇌ L-aspartate + Glycine in the cytosol. Hydrolysis of Glycyl-L-aspartate (EC 3.4.11.23), encoded by (ERR1022292.contigs.RAST.CDS.1241 or ERR1022292.contigs.RAST.CDS.5614 or ERR1022292.contigs.RAST.CDS.4543 or ERR1022292.contigs.RAST.CDS.175) or (ERR1022292.contigs.RAST.CDS.881 or ERR1022292.contigs.RAST.CDS.5495) or (ERR1022292.contigs.RAST.CDS.5286 or ERR1022292.contigs.RAST.CDS.2481) or ERR1022292.contigs.RAST.CDS.1941. MetaNetX MNXR63975.
- Glycyl-L-glutamine + Water ⇌ L-glutamine + Glycine in the cytosol. Hydrolysis of Glycyl-L-glutamine (EC 3.4.11.23), encoded by (ERR1022292.contigs.RAST.CDS.1241 or ERR1022292.contigs.RAST.CDS.5614 or ERR1022292.contigs.RAST.CDS.4543 or ERR1022292.contigs.RAST.CDS.175) or (ERR1022292.contigs.RAST.CDS.5495 or ERR1022292.contigs.RAST.CDS.881) or (ERR1022292.contigs.RAST.CDS.5286 or ERR1022292.contigs.RAST.CDS.2481) or ERR1022292.contigs.RAST.CDS.1941. MetaNetX MNXR63972.
- Glycyl-L-glutamate + Water ⇌ L-glutamate + Glycine in the cytosol. Hydrolysis of Glycyl-L-glutamate (EC 3.4.11.23), encoded by (ERR1022292.contigs.RAST.CDS.1241 or ERR1022292.contigs.RAST.CDS.5614 or ERR1022292.contigs.RAST.CDS.175 or ERR1022292.contigs.RAST.CDS.4543) or (ERR1022292.contigs.RAST.CDS.5495 or ERR1022292.contigs.RAST.CDS.881) or (ERR1022292.contigs.RAST.CDS.2481 or ERR1022292.contigs.RAST.CDS.5286) or ERR1022292.contigs.RAST.CDS.1941. MetaNetX MNXR63973.
- Glycylleucine + Water ⇌ Glycine + L-leucine in the cytosol. Hydrolysis of Glycylleucine (EC 3.4.11.2), encoded by (ERR1022292.contigs.RAST.CDS.1241 or ERR1022292.contigs.RAST.CDS.5614 or ERR1022292.contigs.RAST.CDS.4543 or ERR1022292.contigs.RAST.CDS.175) or (ERR1022292.contigs.RAST.CDS.5495 or ERR1022292.contigs.RAST.CDS.881) or (ERR1022292.contigs.RAST.CDS.2481 or ERR1022292.contigs.RAST.CDS.5286) or ERR1022292.contigs.RAST.CDS.1941. MetaNetX MNXR100349.
- Glycylphenylalanine + Water ⇌ Glycine + L-phenylalanine in the cytosol. Hydrolysis of Glycylphenylalanine (EC 3.4.11.2), encoded by (ERR1022292.contigs.RAST.CDS.1241 or ERR1022292.contigs.RAST.CDS.5614 or ERR1022292.contigs.RAST.CDS.4543 or ERR1022292.contigs.RAST.CDS.175) or (ERR1022292.contigs.RAST.CDS.881 or ERR1022292.contigs.RAST.CDS.5495) or (ERR1022292.contigs.RAST.CDS.5286 or ERR1022292.contigs.RAST.CDS.2481) or ERR1022292.contigs.RAST.CDS.1941. MetaNetX MNXR100357.
- Glycylproline + Water ⇌ Glycine + L-proline in the cytosol. Hydrolysis of Prolylglycine (EC 3.4.13.18), encoded by (ERR1022292.contigs.RAST.CDS.4543 or ERR1022292.contigs.RAST.CDS.175 or ERR1022292.contigs.RAST.CDS.5614 or ERR1022292.contigs.RAST.CDS.1241) or (ERR1022292.contigs.RAST.CDS.5495 or ERR1022292.contigs.RAST.CDS.881) or (ERR1022292.contigs.RAST.CDS.5286 or ERR1022292.contigs.RAST.CDS.2481) or ERR1022292.contigs.RAST.CDS.1941. MetaNetX MNXR100360.
- Glycyl-L-tyrosine + Water ⇌ Glycine + L-tyrosine in the cytosol. Hydrolysis of Glycyl-L-tyrosine (EC 3.4.11.23), encoded by (ERR1022292.contigs.RAST.CDS.175 or ERR1022292.contigs.RAST.CDS.4543 or ERR1022292.contigs.RAST.CDS.5614 or ERR1022292.contigs.RAST.CDS.1241) or (ERR1022292.contigs.RAST.CDS.881 or ERR1022292.contigs.RAST.CDS.5495) or (ERR1022292.contigs.RAST.CDS.5286 or ERR1022292.contigs.RAST.CDS.2481) or ERR1022292.contigs.RAST.CDS.1941. MetaNetX MNXR29607.
- Gly-Cys + Water → L-cysteine + Glycine in the cytosol. Gly-Cys aminopeptidase, encoded by (ERR1022292.contigs.RAST.CDS.5614 or ERR1022292.contigs.RAST.CDS.1241 or ERR1022292.contigs.RAST.CDS.175 or ERR1022292.contigs.RAST.CDS.4543) or (ERR1022292.contigs.RAST.CDS.5495 or ERR1022292.contigs.RAST.CDS.881) or (ERR1022292.contigs.RAST.CDS.2481 or ERR1022292.contigs.RAST.CDS.5286) or ERR1022292.contigs.RAST.CDS.1941. MetaNetX MNXR29604.

Genes: ERR1022292.contigs.RAST.CDS.1241, ERR1022292.contigs.RAST.CDS.5614, ERR1022292.contigs.RAST.CDS.175, ERR1022292.contigs.RAST.CDS.4543, ERR1022292.contigs.RAST.CDS.5495, ERR1022292.contigs.RAST.CDS.881, ERR1022292.contigs.RAST.CDS.5286, ERR1022292.contigs.RAST.CDS.2481, ERR1022292.contigs.RAST.CDS.1941

Subsystem: Peptide metabolism